Glutathione metabolism in Calothrix sp. PCC 7507
Subsystem of KBase model GCF_000316575.1, a genome-scale metabolic model of Calothrix sp. PCC 7507. It holds 4 reactions and 8 genes.
The model file names no subsystems; reactions are grouped by the subsystem or pathway that their identifiers have in BiGG, VMH, KEGG or MetaCyc, so a group may be only a fragment of its pathway.

1. gamma-L-Glutamyl-L-cysteine:glycine ligase (ADP-forming), EC 6.3.2.3
   ATP + Glycine + gamma-Glutamylcysteine -> ADP + Phosphate + GSH + H+  (cytosol)
   Genes: CAL7507_RS08005

2. glutathione gamma-glutamylaminopeptidase, EC 2.3.2.2, 3.4.19.13
   H2O + GSH <-> L-Glutamate + Cys-Gly  (cytosol)
   Genes: CAL7507_RS16510

3. L-cysteinylglycine dipeptidase, EC 3.4.11.1, 3.4.11.2, 3.4.11.23
   H2O + Cys-Gly <-> Glycine + L-Cysteine  (cytosol)
   Genes: (CAL7507_RS08745 and CAL7507_RS28560) or (CAL7507_RS15765 and CAL7507_RS08870) or CAL7507_RS23235 or CAL7507_RS23235

4. glutathione:NADP+ oxidoreductase, EC 1.6.4.2, 1.8.1.7
   NADP + 2 GSH <-> NADPH + H+ + Oxidized glutathione  (cytosol)
   Genes: CAL7507_RS30000